Organism: Legionella fallonii LLAP-10. Proteins placed by automatic annotation (unreviewed entries).

Sub-pathway: acetoacetate and fumarate from L-phenylalanine
Step 1 of 6: phenylalanine 4-monooxygenase (EC 1.14.16.1). Genes: phhA (LFA_2589, A0A098G7L7)
  (6R)-L-erythro-5,6,7,8-tetrahydrobiopterin + L-phenylalanine + O2 = (4aS,6R)-4a-hydroxy-L-erythro-5,6,7,8-tetrahydrobiopterin + L-tyrosine [RHEA:20273]

Pathway: L-phenylalanine degradation (amino-acid degradation) in Legionella fallonii LLAP-10.
